# RNA biosynthesis > RNA polymerase II-dependent transcription > transcription co-activation > MEDIATOR complex > tail module > component MED16

Organism: Manihot esculenta
Source: MapMan bin assignment (MapMan store resource 540)

Genes assigned to this bin (1):
- LOC110605219 (mediator of RNA polymerase II transcription subunit 16)

Identifier: 15.3.4.4.3.6
Parent bin: RNA biosynthesis > RNA polymerase II-dependent transcription > transcription co-activation > MEDIATOR complex > tail module
